minor CHO metabolism > others;protein > postranslational modification > kinase
Chlamydomonas reinhardtii, MapMan bin assignment (MapMan 3, JGI v5.5)

Parent bin: minor CHO metabolism > others;protein > postranslational modification

Genes assigned to this bin (1):
- CHLRE_01g045640v5 (uncharacterized protein)
